Papolg
Organism: Mus musculus (translated from human by orthology)
Evidence: text mining, prediction, high-throughput screens or automatic expansion of pathway diagrams; not curated as such by hand
Identifier: Q6PCL9
Protein name: Poly(A) polymerase gamma

Text-mined or predicted regulation:
- Gsk3b (Glycogen synthase kinase-3 beta) acts on Papolg [NetworKIN; PMID 17570479]
- Mapk14 (Mitogen-activated protein kinase 14) acts on Papolg [NetworKIN; PMID 17570479]
- Transcription factors without a cited paper, each regulates transcription of Papolg: Cebpa, Ctcf, Egr1, Ets1, Fos, Prdm14, Spi1, Tal1, Tfap2c, Tp53 [PAZAR, DoRothEA confidence D]